Betaine biosynthesis via choline pathway in Cyanoderma ruficeps

Class: Amine and polyamine biosynthesis. Proteins placed by automatic annotation (unreviewed entries).

Sub-pathway: betaine aldehyde from choline (cytochrome c reductase route)
Step 1 of 1: choline dehydrogenase (EC 1.1.99.1). Genes: ENSCRFG00000015821.1 (A0A8C3RKE4)
  choline + A = betaine aldehyde + AH2 [RHEA:17433]
